Valine, leucine, and isoleucine metabolism in Burkholderia cepacia LO6
Subsystem of AGORA2 Burkholderia cepacia LO6, a genome-scale metabolic model of Burkholderia cepacia LO6, version 2.01. It holds 38 reactions and 42 genes.

- (R)-2,3-Dihydroxy-3-methylpentanoate + NADP+ <=> (R)-3-Hydroxy-3-methyl-2-oxopentanoate + H+ + NADPH in the cytosol. (R)-2,3-Dihydroxy-3-methylpentanoate:NADP+ oxidoreductase (EC 1.1.1.86), encoded by Burkholderia_cepacia_LO6__.RAST.CDS.2144.
- (S)-2-Aceto-2-hydroxybutanoate <=> (R)-3-Hydroxy-3-methyl-2-oxopentanoate in the cytosol. (S)-2-Aceto-2-hydroxybutanoate isomerase (EC 1.1.1.86, 5.4.99.3), encoded by Burkholderia_cepacia_LO6__.RAST.CDS.2144.
- (S)-3-Hydroxyisobutyryl-CoA + H2O => 3-hydroxy-2-methylpropanoate + CoA + H+ in the cytosol. 3-hydroxyisobutyryl-CoA hydrolase (EC 3.1.2.4), encoded by Burkholderia_cepacia_LO6__.RAST.CDS.6210.
- 3-hydroxy-2-methylpropanoate + NAD+ => 2-methyl-3-oxopropanoate + H+ + NADH in the cytosol. 3 hydroxyisobutyrate dehydrogenase (EC 1.1.1.31), encoded by (Burkholderia_cepacia_LO6__.RAST.CDS.6212 or Burkholderia_cepacia_LO6__.RAST.CDS.2480 or Burkholderia_cepacia_LO6__.RAST.CDS.5253) or (Burkholderia_cepacia_LO6__.RAST.CDS.3277 or Burkholderia_cepacia_LO6__.RAST.CDS.2532 or Burkholderia_cepacia_LO6__.RAST.CDS.1625 or Burkholderia_cepacia_LO6__.RAST.CDS.6285 or Burkholderia_cepacia_LO6__.RAST.CDS.822 or Burkholderia_cepacia_LO6__.RAST.CDS.1470).
- 2-methyl-3-oxopropanoate + CoA + NAD+ => CO2 + NADH + Propanoyl-CoA in the cytosol. methylmalonate-semialdehyde dehydrogenase (EC 1.2.1.27), encoded by Burkholderia_cepacia_LO6__.RAST.CDS.3097 or Burkholderia_cepacia_LO6__.RAST.CDS.6213.
- 3-hydroxy-2-methylpropanoate + NAD+ => H+ + (S)-Methylmalonate semialdehyde + NADH in the cytosol. 3-hydroxyisobutyrate dehydrogenase (EC 1.1.1.31), no gene assigned.
- CoA + (S)-Methylmalonate semialdehyde + NAD+ => CO2 + NADH + Propanoyl-CoA in the cytosol. (S)-Methylmalonate semialdehyde:NAD+ oxidoreductase (CoA-propanoylating) (EC 1.2.1.27), no gene assigned.
- (R)-2,3-Dihydroxy-3-methylbutanoate => 3-methyl-2-oxobutanoate + H2O in the cytosol. dihydroxy-acid dehydratase (2,3-dihydroxy-3-methylbutanoate) (EC 4.2.1.9), encoded by Burkholderia_cepacia_LO6__.RAST.CDS.5439 or Burkholderia_cepacia_LO6__.RAST.CDS.2438 or Burkholderia_cepacia_LO6__.RAST.CDS.1893.
- 3-Carboxy-3-hydroxy-4-methylpentanoate + CoA + H+ <=> 3-methyl-2-oxobutanoate + Acetyl-CoA + H2O in the cytosol. 3-methyl-2-oxobutanoate synthase (EC 2.3.3.13, 4.1.3.12), encoded by Burkholderia_cepacia_LO6__.RAST.CDS.1542 or Burkholderia_cepacia_LO6__.RAST.CDS.2148.
- 3-methyl-2-oxobutanoate + CoA + NAD+ => CO2 + isobutyryl-CoA(4-) + NADH in the cytosol. 2-oxoisovalerate dehydrogenase (acylating; 3-methyl-2-oxobutanoate) (EC 1.2.1.25), no gene assigned.
- 2 isobutyryl-CoA(4-) + O2 => 2 2-Methylprop-2-enoyl-CoA + 2 H2O in the cytosol. acyl-CoA dehydrogenase (Isobutiryl-CoA) (EC 1.3.8.1), encoded by Burkholderia_cepacia_LO6__.RAST.CDS.6217 or Burkholderia_cepacia_LO6__.RAST.CDS.6218.
- FAD + isobutyryl-CoA(4-) <=> 2-Methylprop-2-enoyl-CoA + FADH2 in the cytosol. 2-Methylpropanoyl-coa[c]:(acceptor) 2,3-oxidoreductase (EC 1.3.8.1, 1.3.8.7, 1.3.99.12), no gene assigned.
- 2-Oxoglutarate + L-valine <=> 3-methyl-2-oxobutanoate + L-glutamate in the cytosol. Valine Transaminase (EC 2.6.1.42, 2.6.1.6), encoded by Burkholderia_cepacia_LO6__.RAST.CDS.1722.
- Pyruvate + L-valine <=> 3-methyl-2-oxobutanoate + L-alanine in the cytosol. Valine-pyruvate aminotransferase, reversible (EC 2.6.1.66), encoded by Burkholderia_cepacia_LO6__.RAST.CDS.3632.
- 2-Oxoglutarate + L-isoleucine <=> 3-methyl-2-oxopentanoate + L-glutamate in the cytosol. Isoleucine Transaminase (EC 2.6.1.42), encoded by Burkholderia_cepacia_LO6__.RAST.CDS.1722.
- 3-methyl-2-oxopentanoate + CoA + NAD+ => 2-methylbutanoyl-CoA(4-) + CO2 + NADH in the cytosol. 2-oxoisovalerate dehydrogenase (acylating; 3-methyl-2-oxopentanoate) (EC 1.2.1.25), no gene assigned.
- 2-methylbutanoyl-CoA(4-) + FAD <=> 2-methylcrotonoyl-CoA(4-) + FADH2 in the cytosol. (S)-2-methylbutanoyl-coa[c]:acceptor 2,3-oxidoreductase (EC 1.3.8.1, 1.3.8.7, 1.3.99.12), no gene assigned.
- 2 2-methylbutanoyl-CoA(4-) + O2 => 2 2-methylcrotonoyl-CoA(4-) + 2 H2O in the cytosol. (S)-2-methylbutanoyl-CoA:oxygen 2,3-oxidoreductase (EC 1.3.8.1), encoded by (Burkholderia_cepacia_LO6__.RAST.CDS.5508 or Burkholderia_cepacia_LO6__.RAST.CDS.5261 or Burkholderia_cepacia_LO6__.RAST.CDS.6418) or (Burkholderia_cepacia_LO6__.RAST.CDS.6217 or Burkholderia_cepacia_LO6__.RAST.CDS.6218).
- 2-Oxoglutarate + L-leucine <=> 4-methyl-2-oxopentanoate + L-glutamate in the cytosol. Leucine Transaminase (EC 2.6.1.42, 2.6.1.6, 2.6.1.67), encoded by Burkholderia_cepacia_LO6__.RAST.CDS.1722.
- 4-methyl-2-oxopentanoate + CoA + NAD+ <=> CO2 + Isovaleryl-CoA + NADH in the cytosol. 2-oxoisovalerate dehydrogenase (acylating; 4-methyl-2-oxopentaoate) (EC 1.2.1.25), no gene assigned.
- FAD + Isovaleryl-CoA <=> 3-methylbut-2-enoyl-CoA(4-) + FADH2 in the cytosol. 3-Methylbutanoyl-CoA:(acceptor) 2,3-oxidoreductase (EC 1.3.8.4), encoded by Burkholderia_cepacia_LO6__.RAST.CDS.6418.
- 3-methylbut-2-enoyl-CoA(4-) + ATP + Bicarbonate <=> trans-3-methylglutaconyl-CoA(5-) + ADP + H+ + phosphate in the cytosol. Methylcrotonyl-CoA carboxylase (EC 6.4.1.4), encoded by Burkholderia_cepacia_LO6__.RAST.CDS.6415 or (Burkholderia_cepacia_LO6__.RAST.CDS.6417 and unknown gene).
- Hydroxymethylglutaryl-CoA <=> trans-3-methylglutaconyl-CoA(5-) + H2O in the cytosol. (S)-3-Hydroxy-3-methylglutaryl-CoA hydro-lyase (EC 4.2.1.18), encoded by Burkholderia_cepacia_LO6__.RAST.CDS.6416.
- (R)-2,3-Dihydroxy-3-methylpentanoate => 3-methyl-2-oxopentanoate + H2O in the cytosol. Dihydroxy-acid dehydratase (2,3-dihydroxy-3-methylpentanoate) (EC 4.2.1.9), encoded by Burkholderia_cepacia_LO6__.RAST.CDS.1893 or Burkholderia_cepacia_LO6__.RAST.CDS.2438 or Burkholderia_cepacia_LO6__.RAST.CDS.5439.
- 3-Carboxy-2-hydroxy-4-methylpentanoate + NAD+ <=> 3-Carboxy-4-methyl-2-oxopentanoate + H+ + NADH in the cytosol. 3-isopropylmalate dehydrogenase (EC 1.1.1.85), encoded by Burkholderia_cepacia_LO6__.RAST.CDS.5134.
- 3-Carboxy-4-methyl-2-oxopentanoate + H+ => 4-methyl-2-oxopentanoate + CO2 in the cytosol. 2-Oxo-4-methyl-3-carboxypentanoate decarboxylation (EC 1.1.1.85), no gene assigned.
- 3-Carboxy-2-hydroxy-4-methylpentanoate <=> 2-Isopropylmaleate + H2O in the cytosol. 3-isopropylmalate dehydratase (EC 4.2.1.33), encoded by (Burkholderia_cepacia_LO6__.RAST.CDS.5133 or Burkholderia_cepacia_LO6__.RAST.CDS.6290) or (Burkholderia_cepacia_LO6__.RAST.CDS.6291 or Burkholderia_cepacia_LO6__.RAST.CDS.5131) or ((Burkholderia_cepacia_LO6__.RAST.CDS.6290 or Burkholderia_cepacia_LO6__.RAST.CDS.5133) and (Burkholderia_cepacia_LO6__.RAST.CDS.6291 or Burkholderia_cepacia_LO6__.RAST.CDS.5131)).
- 2-Isopropylmaleate + H2O <=> 3-Carboxy-3-hydroxy-4-methylpentanoate in the cytosol. 2-isopropylmalate hydratase (EC 4.2.1.33), encoded by (Burkholderia_cepacia_LO6__.RAST.CDS.6290 or Burkholderia_cepacia_LO6__.RAST.CDS.5133) or (Burkholderia_cepacia_LO6__.RAST.CDS.5131 or Burkholderia_cepacia_LO6__.RAST.CDS.6291) or ((Burkholderia_cepacia_LO6__.RAST.CDS.6290 or Burkholderia_cepacia_LO6__.RAST.CDS.5133) and (Burkholderia_cepacia_LO6__.RAST.CDS.5131 or Burkholderia_cepacia_LO6__.RAST.CDS.6291)).
- (R)-2,3-Dihydroxy-3-methylbutanoate + NADP+ <=> (S)-2-Acetolactate + H+ + NADPH in the cytosol. ketol-acid reductoisomerase (2,3-dihydroxy-3-methylbutanoate) (EC 1.1.1.86), encoded by Burkholderia_cepacia_LO6__.RAST.CDS.2144.
- (S)-2-Acetolactate + Thiamine diphosphate <=> Hydroxy ethyl Thiamin diphosphate + Pyruvate in the cytosol. 2-Acetolactate pyruvate-lyase (carboxylating) (EC 2.2.1.6), encoded by Burkholderia_cepacia_LO6__.RAST.CDS.2142 and Burkholderia_cepacia_LO6__.RAST.CDS.2143.
- 2-Oxobutanoate + Hydroxy ethyl Thiamin diphosphate <=> (S)-2-Aceto-2-hydroxybutanoate + Thiamine diphosphate in the cytosol. (S)-2-Aceto-2-hydroxybutanoate pyruvate-lyase (carboxylating) (EC 2.2.1.6), encoded by Burkholderia_cepacia_LO6__.RAST.CDS.2143 and Burkholderia_cepacia_LO6__.RAST.CDS.2142.
- H+ + Pyruvate + Thiamine diphosphate => CO2 + Hydroxy ethyl Thiamin diphosphate in the cytosol. pyruvatethiamin diphosphate acetaldehydetransferase (EC 2.2.1.6), encoded by (Burkholderia_cepacia_LO6__.RAST.CDS.2143 and Burkholderia_cepacia_LO6__.RAST.CDS.2142) or Burkholderia_cepacia_LO6__.RAST.CDS.2266.
- S-Acetyldihydrolipoamide + Thiamine diphosphate => Hydroxy ethyl Thiamin diphosphate + lipoamide in the cytosol. Lipoamide synthase (EC 1.2.4.1), encoded by Burkholderia_cepacia_LO6__.RAST.CDS.2266.
- (S)-2-Acetolactate <=> 2-Oxo-3-hydroxyisovalerate in the cytosol. (S)-2-Acetolactate isomerase (EC 5.4.99.3, 1.1.1.86), encoded by Burkholderia_cepacia_LO6__.RAST.CDS.2144.
- (R)-2,3-Dihydroxy-3-methylbutanoate + NADP+ <=> 2-Oxo-3-hydroxyisovalerate + H+ + NADPH in the cytosol. ketol-acid reductoisomerase (2,3-dihydroxy-3-methylbutanoate) (EC 1.1.1.86), encoded by Burkholderia_cepacia_LO6__.RAST.CDS.2144.
- 2-methylacetoacetyl-CoA(4-) + CoA => Acetyl-CoA + Propanoyl-CoA in the cytosol. 2-Methylacetyl-CoA thiolase (EC 2.3.1.16), encoded by Burkholderia_cepacia_LO6__.RAST.CDS.1587 or Burkholderia_cepacia_LO6__.RAST.CDS.2659 or Burkholderia_cepacia_LO6__.RAST.CDS.2534 or Burkholderia_cepacia_LO6__.RAST.CDS.821 or Burkholderia_cepacia_LO6__.RAST.CDS.1626 or Burkholderia_cepacia_LO6__.RAST.CDS.800.
- CoA + 3-oxopropanoate + NAD+ => Acetyl-CoA + CO2 + NADH in the cytosol. methylmalonate-semialdehyde dehydrogenase (malonic semialdehyde) (EC 1.2.1.27), encoded by Burkholderia_cepacia_LO6__.RAST.CDS.3097 or Burkholderia_cepacia_LO6__.RAST.CDS.6213.
- Acetoacetate + Succinyl-CoA => Acetoacetyl-CoA + Succinate in the cytosol. 3-oxoacid CoA-transferase (Succinyl-CoA: acetoacetate) (EC 2.8.3.5), no gene assigned.

Genes: Burkholderia_cepacia_LO6__.RAST.CDS.2144, Burkholderia_cepacia_LO6__.RAST.CDS.6210, Burkholderia_cepacia_LO6__.RAST.CDS.1542, Burkholderia_cepacia_LO6__.RAST.CDS.2148, Burkholderia_cepacia_LO6__.RAST.CDS.2143, Burkholderia_cepacia_LO6__.RAST.CDS.2142, Burkholderia_cepacia_LO6__.RAST.CDS.2266, Burkholderia_cepacia_LO6__.RAST.CDS.5508, Burkholderia_cepacia_LO6__.RAST.CDS.5261, Burkholderia_cepacia_LO6__.RAST.CDS.6418, Burkholderia_cepacia_LO6__.RAST.CDS.6217, Burkholderia_cepacia_LO6__.RAST.CDS.6218, Burkholderia_cepacia_LO6__.RAST.CDS.5439, Burkholderia_cepacia_LO6__.RAST.CDS.2438, Burkholderia_cepacia_LO6__.RAST.CDS.1893, Burkholderia_cepacia_LO6__.RAST.CDS.6212, Burkholderia_cepacia_LO6__.RAST.CDS.2480, Burkholderia_cepacia_LO6__.RAST.CDS.5253, Burkholderia_cepacia_LO6__.RAST.CDS.3277, Burkholderia_cepacia_LO6__.RAST.CDS.2532, Burkholderia_cepacia_LO6__.RAST.CDS.1625, Burkholderia_cepacia_LO6__.RAST.CDS.6285, Burkholderia_cepacia_LO6__.RAST.CDS.822, Burkholderia_cepacia_LO6__.RAST.CDS.1470, Burkholderia_cepacia_LO6__.RAST.CDS.1722, Burkholderia_cepacia_LO6__.RAST.CDS.5134, Burkholderia_cepacia_LO6__.RAST.CDS.5133, Burkholderia_cepacia_LO6__.RAST.CDS.6290, Burkholderia_cepacia_LO6__.RAST.CDS.6291, Burkholderia_cepacia_LO6__.RAST.CDS.5131, Burkholderia_cepacia_LO6__.RAST.CDS.1587, Burkholderia_cepacia_LO6__.RAST.CDS.2659, Burkholderia_cepacia_LO6__.RAST.CDS.2534, Burkholderia_cepacia_LO6__.RAST.CDS.821, Burkholderia_cepacia_LO6__.RAST.CDS.1626, Burkholderia_cepacia_LO6__.RAST.CDS.800, Burkholderia_cepacia_LO6__.RAST.CDS.6415, Burkholderia_cepacia_LO6__.RAST.CDS.6417, Burkholderia_cepacia_LO6__.RAST.CDS.6416, Burkholderia_cepacia_LO6__.RAST.CDS.3097, Burkholderia_cepacia_LO6__.RAST.CDS.6213, Burkholderia_cepacia_LO6__.RAST.CDS.3632